# Cyanoamino acid metabolism - Hujiaoplasma nucleasis
KEGG pathway tbk00460
Organism: Hujiaoplasma nucleasis (Prokaryotes > Bacteria > Mycoplasmatota > Hujiaoplasma)
The steps and any description are KEGG's general ones. This genome's genes are matched to them by orthology.
Class: Metabolism > Metabolism of other amino acids

## Reactions
  L-Asparagine => L-Aspartate. L-Asparagine + H2O <=> L-Aspartate + Ammonia (R00485, EC 3.5.1.1). Catalysed by L-asparaginase: HF295_01875.
  3-Cyano-L-alanine => gamma-Glutamyl-beta-cyanoalanine. 3-Cyano-L-alanine + L-Glutamate <=> gamma-Glutamyl-beta-cyanoalanine + H2O (R03970, EC 2.3.2.2). Catalysed by gamma-glutamyltranspeptidase / glutathione hydrolase: HF295_08490.
  3-Aminopropiononitrile => gamma-Glutamyl-beta-aminopropiononitrile. 3-Aminopropiononitrile + L-Glutamate <=> gamma-Glutamyl-beta-aminopropiononitrile + H2O (R03971, EC 2.3.2.2). Catalysed by gamma-glutamyltranspeptidase / glutathione hydrolase: HF295_08490.
  Dhurrin => (S)-4-Hydroxymandelonitrile. Dhurrin + H2O <=> (S)-4-Hydroxymandelonitrile + beta-D-Glucose (R10035, EC 3.2.1.21). Catalysed by beta-glucosidase: HF295_01175, HF295_08060.
  Glycine <=> L-Serine. 5,10-Methylenetetrahydrofolate + Glycine + H2O <=> Tetrahydrofolate + L-Serine (R00945, EC 2.1.2.1). Catalysed by glycine hydroxymethyltransferase: HF295_06260.
  Prunasin => Mandelonitrile. Prunasin + H2O <=> Mandelonitrile + D-Glucose (R02558, EC 3.2.1.21). Catalysed by beta-glucosidase: HF295_01175, HF295_08060.
  Amygdalin => Prunasin. Prunasin + D-Glucose <=> Amygdalin + H2O (R02985, EC 3.2.1.21). Catalysed by beta-glucosidase: HF295_01175, HF295_08060.
  Lotaustralin => (2R)-2-Hydroxy-2-methylbutanenitrile. Lotaustralin + H2O <=> (2R)-2-Hydroxy-2-methylbutanenitrile + beta-D-Glucose (R10039, EC 3.2.1.21). Catalysed by beta-glucosidase: HF295_01175, HF295_08060.
  Linamarin => Acetone cyanohydrin. Linamarin + H2O <=> Acetone cyanohydrin + beta-D-Glucose (R10040, EC 3.2.1.21). Catalysed by beta-glucosidase: HF295_01175, HF295_08060.
